Exopolysaccharide biosynthesis - Acidimicrobium ferrooxidans
KEGG pathway afo00543
Organism: Acidimicrobium ferrooxidans (Prokaryotes > Bacteria > Actinomycetota > Acidimicrobium)
Derived from the reference map by orthology, which does not show that the pathway is active here.
Only part of this genome's gene assignments is listed here.
Class: Metabolism > Glycan biosynthesis and metabolism

Extracellular polysaccharides or exopolysaccharides (EPS) are diverse macromolecules synthesized by microorganisms and secreted into the surrounding environment. Major parts of biofilms for bacterial communities are formed by exopolysaccharides, such as colonic acid, alginate, Psl polysaccharide, poly-N-acetyl-glucosamine and vibrio polysaccharide. Other examples of EPSs include amylovoran and stewartan in plant-pathogenic bacteria, as well as industrially used xanthan.

Genes
Afer_1335: serine O-acetyltransferase [K00640; EC 2.3.1.30]
